MapMan bin: Protein translocation > chloroplast > inner envelope TIC translocation system > TIC-20 complex > component Tic20-I/IV
Species: Cenchrus purpureus
Database: MapMan bin assignment (PLAZA 5.0)
Identifier: 23.1.3.1.1
Parent bin: Protein translocation > chloroplast > inner envelope TIC translocation system > TIC-20 complex

Genes assigned to this bin (6):
GWHGAORA006597, GWHGAORA024435, GWHGAORA024444, GWHGAORA049183, GWHGAORA049241, GWHGAORA059813
